Pathway: Biosynthesis of siderophore group nonribosomal peptides - Aeromonas bestiarum
KEGG pathway abes01053
Organism: Aeromonas bestiarum (Prokaryotes > Bacteria > other Gammaproteobacteria > Aeromonas)
Projected from a reference pathway through KEGG orthologs, so not all of it need apply to this organism.
Class: Metabolism > Metabolism of terpenoids and polyketides

Reactions:
  Chorismate <=> Isochorismate (R01717, EC 5.4.4.2). Catalysed by isochorismate synthase: IU367_12475; menaquinone-specific isochorismate synthase: IU367_02305.
  Isochorismate => (2S,3S)-2,3-Dihydro-2,3-dihydroxybenzoate. Isochorismate + H2O <=> (2S,3S)-2,3-Dihydro-2,3-dihydroxybenzoate + Pyruvate (R03037, EC 3.3.2.1). Catalysed by bifunctional isochorismate lyase / aryl carrier protein: IU367_12465.
  (2S,3S)-2,3-Dihydro-2,3-dihydroxybenzoate => 2,3-Dihydroxybenzoate. (2S,3S)-2,3-Dihydro-2,3-dihydroxybenzoate + NAD+ <=> 2,3-Dihydroxybenzoate + NADH + H+ (R01505, EC 1.3.1.28). Catalysed by 2,3-dihydro-2,3-dihydroxybenzoate dehydrogenase: dhbA (IU367_12455).
  2,3-Dihydroxybenzoate => Enterochelin. 6 ATP + 3 2,3-Dihydroxybenzoate + 3 L-Serine <=> Enterochelin + 6 AMP + 6 Diphosphate (R07644, EC 6.3.2.14). Catalysed by bifunctional isochorismate lyase / aryl carrier protein: IU367_12465; enterobactin synthetase component D / holo-[acyl-carrier protein] synthase: amoD (IU367_12435); 2,3-dihydroxybenzoate---[aryl-carrier protein] ligase: IU367_12470.
